Myo-inositol degradation into D-glucuronate in Hordeum vulgare subsp. vulgare

Class: Polyol metabolism. Proteins placed by automatic annotation (unreviewed entries).

Sub-pathway: D-glucuronate from myo-inositol
Step 1 of 1: inositol oxygenase (EC 1.13.99.1). Genes: F2DSY0, LOC123411495 (A0A8I6YR48)
  myo-inositol + O2 = D-glucuronate + H2O + H(+) [RHEA:23696]
